Organism: Arthrobacter crusticola. Proteins placed by automatic annotation (unreviewed entries).

Sub-pathway: (S)-malate from isocitrate
Step 2 of 2: malate synthase (EC 2.3.3.9). Genes: aceB (E2F48_04995, A0A4R5TZ59)
  glyoxylate + acetyl-CoA + H2O = (S)-malate + CoA + H(+) [RHEA:18181]

Pathway: glyoxylate cycle (carbohydrate metabolism) in Arthrobacter crusticola.
